# Scf00296.g14916 targets

Organism: Utricularia gibba
Source: PlantRegMap
Method: promoter scan with the factor's binding motif, no further support

Genes with the motif in their promoter (225):
Scf00068.g6693, Scf00049.g5376, Scf00092.g8034, Scf00254.g13880, Scf02652.g25960, ctg37188.g28008, Scf00085.g7657, Scf00046.g5146, Scf00001.g29, Scf00265.g14150, Scf00094.g8163, Scf00004.g786, Scf01577.g25084, Scf00008.g1402, ctg11840.g26775, ctg48314.g28254, Scf00068.g6689, Scf00088.g7828, Scf00134.g10086, Scf00577.g19697, Scf00098.g8386, Scf00218.g12930, Scf00072.g6871, Scf00034.g4157, Scf00371.g16445,
Scf00034.g4149, Scf00001.g324, Scf01181.g24067, ctg37279.g28013, Scf00132.g9975, Scf01078.g23613, Scf00811.g21950, ctg32609.g27856, Scf01078.g23614, Scf00416.g17286, Scf03485.g26230, Scf00155.g10823, Scf00593.g19873, Scf00254.g13881, Scf00043.g4880, Scf00715.g21070, Scf02220.g25720, Scf00140.g10288, Scf00110.g8975, Scf00029.g3723, Scf00156.g10864, Scf00016.g2280, Scf00600.g19949, Scf00032.g3945, Scf00001.g273,
Scf00148.g10574, Scf00204.g12483, Scf00180.g11702, Scf00368.g16391, Scf00094.g8171, Scf00007.g1252, Scf00038.g4472, Scf00334.g15683, Scf00233.g13354, Scf00920.g22724, Scf00469.g18183, Scf00724.g21171, Scf00062.g6305, Scf00079.g7285, Scf00583.g19749, Scf00017.g2461, Scf00446.g17829, Scf00106.g8747, Scf00100.g8457, Scf00115.g9182, Scf00061.g6272, Scf00505.g18744, Scf00113.g9108, Scf00093.g8064, Scf00177.g11597,
Scf00164.g11221, Scf00013.g1996, Scf00283.g14617, Scf02872.g26048, Scf00030.g3765, Scf00250.g13771, Scf00092.g8037, Scf00018.g2618, Scf00401.g17032, Scf00201.g12383, Scf00074.g6976, Scf00689.g20833, Scf00082.g7455, Scf00013.g2040, Scf00696.g20901, Scf00043.g4941, Scf00149.g10606, Scf00046.g5167, Scf00062.g6351, Scf00012.g1924, ctg52987.g28341, Scf00054.g5763, Scf00189.g11949, Scf00468.g18172, Scf00184.g11778,
Scf00013.g1966, Scf00642.g20389, Scf00014.g2088, Scf00033.g4026, Scf00151.g10691, Scf00189.g11957, Scf00058.g6034, Scf00030.g3764, Scf01459.g24856, Scf00025.g3284, Scf00067.g6609, Scf00017.g2468, Scf00433.g17603, Scf00013.g2041, Scf00184.g11777, Scf00387.g16747, Scf00297.g14941, Scf01192.g24110, Scf03195.g26153, Scf00049.g5370, Scf00368.g16392, ctg14069.g26975, Scf00434.g17611, Scf00286.g14695, Scf00038.g4493,
Scf00550.g19342, ctg25734.g27622, Scf00036.g4345, Scf00946.g22874, Scf00043.g4955, Scf00897.g22580, Scf00687.g20797, ctg17735.g27218, Scf01429.g24792, Scf00016.g2374, Scf00469.g18182, Scf00037.g4380, Scf00088.g7833, Scf00030.g3779, Scf00693.g20870, Scf00281.g14571, Scf00075.g7039, Scf00134.g10085, Scf01104.g23739, Scf00020.g2830, Scf00049.g5355, Scf00351.g16070, Scf00394.g16879, Scf00025.g3320, Scf02068.g25614,
Scf00124.g9654, Scf00286.g14682, Scf00150.g10646, Scf00146.g10470, Scf00036.g4344, Scf00083.g7563, Scf00350.g16045, Scf00199.g12316, Scf00401.g17035, Scf00094.g8139, Scf00285.g14650, Scf00096.g8271, Scf00200.g12328, Scf00920.g22725, Scf00920.g22723, Scf00136.g10145, Scf00198.g12283, ctg23444.g27515, Scf00202.g12405, Scf00002.g412, Scf00030.g3778, Scf00807.g21928, Scf00267.g14217, Scf00033.g4055, Scf00151.g10668,
Scf00163.g11155, Scf00016.g2298, Scf00297.g14966, Scf00041.g4771, Scf00194.g12126, Scf00116.g9264, Scf00329.g15602, Scf00068.g6686, Scf00417.g17329, Scf00022.g3001, Scf00005.g1010, Scf00117.g9289, Scf00015.g2213, Scf00009.g1500, ctg14955.g27044, Scf00696.g20902, Scf00016.g2393, Scf00149.g10605, Scf00054.g5762, Scf00186.g11842, Scf00564.g19506, Scf00592.g19867, Scf00932.g22795, Scf00365.g16336, Scf00961.g22987,
Scf00190.g11968, Scf00564.g19507, Scf00049.g5369, Scf00588.g19820, Scf00126.g9720, Scf00277.g14467, ctg22093.g27468, Scf02037.g25588, Scf00087.g7775, Scf00588.g19810, Scf01428.g24790, Scf00148.g10561, Scf00055.g5832, Scf00140.g10287, Scf00082.g7486, Scf00706.g21006, Scf00932.g22796, Scf00202.g12406, Scf00218.g12950, Scf00592.g19866, Scf00016.g2279, Scf00687.g20798, Scf00023.g3084, Scf00014.g2138, Scf00033.g4054
